Organism: Cohnella luojiensis. Proteins placed by automatic annotation (unreviewed entries).

Sub-pathway: NH(3) and pyruvate from L-alanine
Step 1 of 1: alanine dehydrogenase (EC 1.4.1.1). Genes: ald (E2980_03995, A0A4Y8M3R3)
  L-alanine + NAD(+) + H2O = pyruvate + NH4(+) + NADH + H(+) [RHEA:18405]

Pathway: L-alanine degradation via dehydrogenase pathway (amino-acid degradation) in Cohnella luojiensis.
